Coenzyme metabolism > FMN/FAD biosynthesis > pyrimidine reductase (PyrR)
Brachypodium distachyon, MapMan bin assignment (PLAZA 5.0)

Identifier: 7.10.5
Parent bin: Coenzyme metabolism > FMN/FAD biosynthesis

Genes assigned to this bin (1):
- LOC100843272 (riboflavin biosynthesis protein PYRR, chloroplastic)
